7-cyano-7-deazaguanine biosynthesis in Spirosoma rhododendri

Class: Purine metabolism. Proteins placed by automatic annotation (unreviewed entries).

Member: 6-carboxytetrahydropterin synthase (EC 4.1.2.50). Genes: HH216_02515 (A0A7L5DHC4), HH216_18025 (A0A7L5DZJ3)
  7,8-dihydroneopterin 3'-triphosphate + H2O = 6-carboxy-5,6,7,8-tetrahydropterin + triphosphate + acetaldehyde + 2 H(+) [RHEA:27966]
Member: 7-carboxy-7-deazaguanine synthase (EC 4.3.99.3). Genes: queE (HH216_18555, A0A7L5DSH1)
  6-carboxy-5,6,7,8-tetrahydropterin + H(+) = 7-carboxy-7-carbaguanine + NH4(+) [RHEA:27974]
